MapMan bin: DNA damage response > nucleotide excision repair (NER) > global genome nucleotide excision repair (GG-NER) > UV-damaged DNA-binding protein (UV-DDB) heterodimer > component DDB2
Species: Lotus japonicus
Database: MapMan bin assignment (PLAZA 5.0)
Identifier: 14.6.1.3.2
Parent bin: DNA damage response > nucleotide excision repair (NER) > global genome nucleotide excision repair (GG-NER) > UV-damaged DNA-binding protein (UV-DDB) heterodimer

Genes assigned to this bin (1):
- LjContig00155g0013001
